7-cyano-7-deazaguanine biosynthesis in Methylogaea oryzae

Class: Purine metabolism. Proteins placed by automatic annotation (unreviewed entries).

Member: 6-carboxytetrahydropterin synthase (EC 4.1.2.50). Genes: queD (MoryE10_10530, A0A8D4VMX6)
  7,8-dihydroneopterin 3'-triphosphate + H2O = 6-carboxy-5,6,7,8-tetrahydropterin + triphosphate + acetaldehyde + 2 H(+) [RHEA:27966]
Member: 7-carboxy-7-deazaguanine synthase (EC 4.3.99.3). Genes: queE (MoryE10_18190, A0A8D4VN22)
  6-carboxy-5,6,7,8-tetrahydropterin + H(+) = 7-carboxy-7-carbaguanine + NH4(+) [RHEA:27974]
Member: 7-cyano-7-deazaguanine synthase (EC 6.3.4.20). Genes: queC (MoryE10_18180, A0A8D4VPB3)
  7-carboxy-7-carbaguanine + NH4(+) + 2 ATP = 7-cyano-7-carbaguanine + 2 AMP + 2 diphosphate + 2 H(+) [RHEA:27982]
